Organism: Mus musculus (translated from human by orthology)

Regulation collected from pathway and interaction resources:
- Ar (Androgen receptor) regulates transcription of [this gene product] [HTRIdb; PMID 20610535]
- Foxp3 (Forkhead box protein P3) regulates transcription of [this gene product] [HTRIdb; PMID 20554955]

Target: Dusp29
Identifier: Q8BK84
Protein name: Dual specificity phosphatase 29